Steroid biosynthesis in Ustilago maydis (strain 521 / FGSC 9021)
Subsystem of Path2Models BMID000000141258, a genome-scale metabolic model of Ustilago maydis (strain 521 / FGSC 9021). It holds 17 reactions and 10 genes.
The model assigns no subsystems; reactions are grouped by the KEGG pathway of their KEGG reaction, so a group may be only a fragment of its pathway. Arrows are two-way because the pipeline did not curate directions.

- 2 H(+) + 5-dehydroavenasterol <-> avenasterol in the intracellular. R07486 (EC 1.14.21.6, 1.3.3.-), encoded by UM03593_1. KEGG R07486.
- 2 H2O + cholesta-5,7-dien-3beta-ol + NAD(+) <-> H(+) + NADH(2-) + dioxygen + 5alpha-cholest-7-en-3beta-ol in the intracellular. 5alpha-cholest-7-en-3beta-ol, NADH:oxygen 5-oxidoreductase (EC 1.14.21.6), encoded by UM03593_1. KEGG R03310.
- 2 H2O + NADP(+) + cholesta-5,7-dien-3beta-ol <-> H(+) + dioxygen + NADPH + 5alpha-cholest-7-en-3beta-ol in the intracellular. 5alpha-cholest-7-en-3beta-ol, NADPH:oxygen 5-oxidoreductase (EC 1.14.21.6, 1.3.3.2), encoded by UM03593_1. KEGG R07215.
- 4 H2O + formate + 3 NADP(+) + 4α-methyl-5α-ergosta-8,14,24(28)-trien-3β-ol <-> 2 H(+) + obtusifoliol + 3 dioxygen + 3 NADPH in the intracellular. sterol,NADPH:oxygen oxidoreductase (14-methyl cleaving) (EC 1.14.13.70), encoded by UM03662_1. KEGG R05731.
- 4 H2O + 4α-carboxy-4β-methyl-5α-cholesta-8,24-dien-3β-ol + 3 NADP(+) <-> 2 H(+) + 3 dioxygen + 3 NADPH + 14-demethyllanosterol in the intracellular. R07509 (EC 1.14.13.72), encoded by UM05880_1. KEGG R07509.
- 2 H(+) + 3 dioxygen + lanosterol + 3 NADPH <-> 4,4-dimethyl-5alpha-cholesta-8,14,24-trien-3beta-ol + 4 H2O + formate + 3 NADP(+) in the intracellular. Lanosterol,NADPH:oxygen oxidoreductase (14-methyl cleaving) (EC 1.14.13.70), encoded by UM03662_1. KEGG R05640.
- H(+) + ergosta-5,7,22,24(28)-tetraen-3beta-ol + NADPH <-> NADP(+) + ergosterol in the intracellular. ergosterol:NADP+ Delta24(24(1))-oxidoreductase (EC 1.3.1.71), encoded by UM01498_1. KEGG R05641.
- H(+) + ergosta-5,7,22,24(28)-tetraen-3beta-ol + NADPH <-> NADP(+) + ergosta-5,7,24(28)-trien-3beta-ol in the intracellular. R07506, encoded by UM00350_1. KEGG R07506.
- H(+) + ergosta-5,7,24(28)-trien-3beta-ol + NADPH <-> NADP(+) + episterol in the intracellular. 5alpha-cholest-7-en-3beta-ol, NAD(P)H:oxygen 5-oxidoreductase (EC 1.14.21.6), encoded by UM03593_1. KEGG R07505.
- fecosterol <-> episterol in the intracellular. R07497, encoded by UM01934_1. KEGG R07497.
- episterol <-> ergosta-5,7,24(28)-trien-3beta-ol in the intracellular. R07491 (EC 1.14.21.6), encoded by UM03593_1. KEGG R07491.
- H(+) + presqualene diphosphate + NADPH <-> diphosphate(3-) + squalene + NADP(+) in the intracellular. presqualene-diphosphate diphosphate-lyase (reducing, squalene-forming) (EC 1.3.1.-, 1.3.1.96, 2.5.1.21), encoded by UM04374_1. KEGG R02872.
- H(+) + squalene + dioxygen + NADPH <-> (S)-2,3-epoxysqualene + H2O + NADP(+) in the intracellular. squalene,NADPH:oxygen oxidoreductase (2,3-epoxidizing) (EC 1.14.13.132, 1.14.99.7), encoded by UM02398_1. KEGG R02874.
- 2 Farnesyl diphosphate <-> diphosphate(3-) + presqualene diphosphate in the intracellular. farnesyl-diphosphate:farnesyl-diphosphate farnesyltransferase (EC 2.5.1.-, 2.5.1.103, 2.5.1.21, 2.5.1.96), encoded by UM04374_1. KEGG R00702.
- H(+) + S-adenosyl-L-homocysteine + 24-methylenecycloartanol <-> cycloartenol + S-adenosyl-L-methionine in the intracellular. R07481 (EC 2.1.1.41), encoded by UM03182_1. KEGG R07481.
- H(+) + fecosterol + S-adenosyl-L-homocysteine <-> S-adenosyl-L-methionine + zymosterol in the intracellular. S-Adenosyl-L-methionine:zymosterol C-methyltransferase (EC 2.1.1.41), encoded by UM03182_1. KEGG R04427.
- cholesterol + acyl-CoA <-> CoA + cholesterol ester in the intracellular. Acyl-CoA:cholesterol O-acyltransferase (EC 2.3.1.26), encoded by UM05355_1. KEGG R01461.

Genes: UM03593_1, UM01498_1, UM00350_1, UM01934_1, UM03662_1, UM03182_1, UM05880_1, UM05355_1, UM04374_1, UM02398_1